alpha-Linolenic acid metabolism - Xanthomonas translucens pv. undulosa
KEGG pathway xtn00592
Organism: Xanthomonas translucens pv. undulosa (Prokaryotes > Bacteria > other Gammaproteobacteria > Xanthomonas)
The steps and any description are KEGG's general ones. This genome's genes are matched to them by orthology.
Class: Metabolism > Lipid metabolism

## Reactions
* 3-Oxo-OPC8-CoA => OPC6-CoA. OPC6-CoA + Acetyl-CoA <=> CoA + 3-Oxo-OPC8-CoA (R07891, EC 2.3.1.16). Catalysed by acetyl-CoA acyltransferase: FD63_09435.
* 3-Oxo-OPC6-CoA => OPC4-CoA. OPC4-CoA + Acetyl-CoA <=> CoA + 3-Oxo-OPC6-CoA (R07895, EC 2.3.1.16). Catalysed by acetyl-CoA acyltransferase: FD63_09435.
* 3-Oxo-OPC4-CoA => (+)-7-Isojasmonic acid CoA. (+)-7-Isojasmonic acid CoA + Acetyl-CoA <=> CoA + 3-Oxo-OPC4-CoA (R07899, EC 2.3.1.16). Catalysed by acetyl-CoA acyltransferase: FD63_09435.
* Phosphatidylcholine => (9Z,12Z,15Z)-Octadecatrienoic acid. Phosphatidylcholine + H2O <=> 1-Acyl-sn-glycero-3-phosphocholine + (9Z,12Z,15Z)-Octadecatrienoic acid (R07859, EC 3.1.1.4). Catalysed by phospholipase A1/A2: FD63_08365.
* Phosphatidylcholine => (9Z,12Z,15Z)-Octadecatrienoic acid. Phosphatidylcholine + H2O <=> 2-Acyl-sn-glycero-3-phosphocholine + (9Z,12Z,15Z)-Octadecatrienoic acid (R07860, EC 3.1.1.32). Catalysed by phospholipase A1/A2: FD63_08365.
